Organism: Vibrio renipiscarius. Proteins placed by automatic annotation (unreviewed entries).

Member: glycine hydroxymethyltransferase (EC 2.1.2.1). Genes: glyA (OJ16_03670, A0A0C2P1S3)
  (6R)-5,10-methylene-5,6,7,8-tetrahydrofolate + glycine + H2O = (6S)-5,6,7,8-tetrahydrofolate + L-serine [RHEA:15481]
Member: methylenetetrahydrofolate reductase (NADH) (EC 1.5.1.54); methylenetetrahydrofolate reductase [NAD(P)H] (EC 1.5.1.20). Genes: metF (OJ16_02680, A0A0C2P422)
  (6S)-5-methyl-5,6,7,8-tetrahydrofolate + NAD(+) = (6R)-5,10-methylene-5,6,7,8-tetrahydrofolate + NADH + H(+) [RHEA:19821]
Member: formate--tetrahydrofolate ligase (EC 6.3.4.3). Genes: fhs (OJ16_18400, A0A0C2NFX7)
  (6S)-5,6,7,8-tetrahydrofolate + formate + ATP = (6R)-10-formyltetrahydrofolate + ADP + phosphate [RHEA:20221]
Member: methenyltetrahydrofolate cyclohydrolase (EC 3.5.4.9); methylenetetrahydrofolate dehydrogenase (NADP(+)) (EC 1.5.1.5). Genes: folD (OJ16_04650, A0A0C2KEM4)
  (6R)-5,10-methenyltetrahydrofolate + H2O = (6R)-10-formyltetrahydrofolate + H(+) [RHEA:23700]
  (6R)-5,10-methylene-5,6,7,8-tetrahydrofolate + NADP(+) = (6R)-5,10-methenyltetrahydrofolate + NADPH [RHEA:22812]

Pathway: tetrahydrofolate interconversion (one-carbon metabolism) in Vibrio renipiscarius.
